Phenazine biosynthesis - Rhodobacteraceae bacterium SC52
KEGG pathway faq00405
Organism: Rhodobacteraceae bacterium SC52 (Prokaryotes > Bacteria > Alphaproteobacteria > unclassified Paracoccaceae)
Projected from a reference pathway through KEGG orthologs, so not all of it need apply to this organism.
Only part of this genome's gene assignments is listed here.
Class: Metabolism > Biosynthesis of other secondary metabolites

[Reactions]
- Chorismate => Anthranilate. Chorismate + L-Glutamine <=> Anthranilate + Pyruvate + L-Glutamate (R00986, EC 4.1.3.27). Catalysed by anthranilate synthase component II: G5B39_12130.
